L-serine biosynthesis in Anser cygnoides

Class: Amino-acid biosynthesis. Proteins placed by automatic annotation (unreviewed entries).

Sub-pathway: L-serine from 3-phospho-D-glycerate
Step 1 of 3: phosphoglycerate dehydrogenase (EC 1.1.1.95). Genes: ENSACDG00005014009.1 (A0A8B9EGV6)
  (2R)-3-phosphoglycerate + NAD(+) = 3-phosphooxypyruvate + NADH + H(+) [RHEA:12641]
Step 2 of 3: phosphoserine transaminase (EC 2.6.1.52). Genes: ENSACDG00005009926.1 (A0A8B9IJQ4)
  O-phospho-L-serine + 2-oxoglutarate = 3-phosphooxypyruvate + L-glutamate [RHEA:14329]
Step 3 of 3: phosphoserine phosphatase (EC 3.1.3.3). Genes: PSPH (A0A8B9ERF3)
  O-phospho-D-serine + H2O = D-serine + phosphate [RHEA:24873]
  O-phospho-L-serine + H2O = L-serine + phosphate [RHEA:21208]
